Organism: Zostera marina
Source: MapMan bin assignment (PLAZA 5.0)

Factor (1):
Zosma01g33400

PES-BOP1-WDR12 (PeBoW) complex (3):
Zosma01g19900, Zosma04g06050, Zosma05g05730

ARPF2-ARRS1 complex (3):
Zosma06g10780, Zosma04g23760, Zosma04g04380

Factor (1):
Zosma03g24200

Factor (1):
Zosma05g19900

Regulatory GTPase (2):
Zosma04g24170, Zosma04g24140

Regulatory GTPase (1):
Zosma05g27630

Factor (1):
Zosma04g14770

Factor (1):
Zosma05g05400

Factor (1):
Zosma06g21930

Factor (1):
Zosma02g04520

Factor (1):
Zosma01g33430

Factor (1):
Zosma01g27660

Factor (1):
Zosma04g17105

Regulatory GTPase (1):
Zosma03g01900

MapMan bin: Protein biosynthesis > ribosome biogenesis > large ribosomal subunit (LSU) > LSU processome > pre-60S ribosomal subunit nuclear assembly
Identifier: 17.1.2.2.1
Parent bin: Protein biosynthesis > ribosome biogenesis > large ribosomal subunit (LSU) > LSU processome
Child terms with annotated genes: Protein biosynthesis > ribosome biogenesis > large ribosomal subunit (LSU) > LSU processome > pre-60S ribosomal subunit nuclear assembly > assembly factor (SSF1) (1); Protein biosynthesis > ribosome biogenesis > large ribosomal subunit (LSU) > LSU processome > pre-60S ribosomal subunit nuclear assembly > PES-BOP1-WDR12 (PeBoW) complex (3); Protein biosynthesis > ribosome biogenesis > large ribosomal subunit (LSU) > LSU processome > pre-60S ribosomal subunit nuclear assembly > ARPF2-ARRS1 assembly complex (3); Protein biosynthesis > ribosome biogenesis > large ribosomal subunit (LSU) > LSU processome > pre-60S ribosomal subunit nuclear assembly > assembly factor (NLE) (1); Protein biosynthesis > ribosome biogenesis > large ribosomal subunit (LSU) > LSU processome > pre-60S ribosomal subunit nuclear assembly > assembly factor (RID3) (1); Protein biosynthesis > ribosome biogenesis > large ribosomal subunit (LSU) > LSU processome > pre-60S ribosomal subunit nuclear assembly > regulatory GTPase (NOG1) (2); Protein biosynthesis > ribosome biogenesis > large ribosomal subunit (LSU) > LSU processome > pre-60S ribosomal subunit nuclear assembly > regulatory GTPase (NUG2) (1); Protein biosynthesis > ribosome biogenesis > large ribosomal subunit (LSU) > LSU processome > pre-60S ribosomal subunit nuclear assembly > assembly factor (NOP4) (1); Protein biosynthesis > ribosome biogenesis > large ribosomal subunit (LSU) > LSU processome > pre-60S ribosomal subunit nuclear assembly > assembly factor (NSA1) (1); Protein biosynthesis > ribosome biogenesis > large ribosomal subunit (LSU) > LSU processome > pre-60S ribosomal subunit nuclear assembly > assembly factor (RPF1) (1); Protein biosynthesis > ribosome biogenesis > large ribosomal subunit (LSU) > LSU processome > pre-60S ribosomal subunit nuclear assembly > assembly factor (EBP2) (1); Protein biosynthesis > ribosome biogenesis > large ribosomal subunit (LSU) > LSU processome > pre-60S ribosomal subunit nuclear assembly > assembly factor (NOP16) (1); Protein biosynthesis > ribosome biogenesis > large ribosomal subunit (LSU) > LSU processome > pre-60S ribosomal subunit nuclear assembly > assembly factor (NOP15) (1); Protein biosynthesis > ribosome biogenesis > large ribosomal subunit (LSU) > LSU processome > pre-60S ribosomal subunit nuclear assembly > assembly factor (SMO4) (1); Protein biosynthesis > ribosome biogenesis > large ribosomal subunit (LSU) > LSU processome > pre-60S ribosomal subunit nuclear assembly > regulatory GTPase (NUG1/NSN1) (1)
